Gut microbiome atlas model msp_0693: Methane metabolism
Organism: unclassified Lachnoclostridium (metagenomic species pangenome msp_0693)
7 reactions.
The model file names no subsystems; reactions are grouped by the subsystem or pathway that their identifiers have in BiGG, VMH, KEGG or MetaCyc, so a group may be only a fragment of its pathway.

1. trimethylamine:electron-transferring flavoprotein (rxn06177), EC 1.5.8.2
   H2O + (CH3)3N + Electron-transferring flavoprotein ⇌ Formaldehyde + (CH3)2NH + Reduced electron-transferring flavoprotein  (cytosol)

2. dimethylamine:electron-transferring flavoprotein oxidoreductase (rxn06020), EC 1.5.8.1
   H2O + (CH3)2NH + Electron-transferring flavoprotein ⇌ Formaldehyde + Methanamine + Reduced electron-transferring flavoprotein  (cytosol)

3. rxn07849, EC 1.2.99.5
   H2O + Formylmethanofuran ⇌ Formate + Methanofuran  (cytosol)

4. Formate:NADP+ oxidoreductase (rxn00103), EC 1.2.1.43
   NADP + Formate → NADPH + CO2  (cytosol)

5. ATP:D-fructose-6-phosphate 1-phosphotransferase (rxn00545), EC 2.7.1.11
   ATP + D-fructose-6-phosphate → ADP + D-fructose-1,6-bisphosphate  (cytosol)

6. D-Fructose-1,6-bisphosphate 1-phosphohydrolase (rxn00549), EC 3.1.3.11
   H2O + D-fructose-1,6-bisphosphate → Phosphate + H+ + D-fructose-6-phosphate  (cytosol)

7. D-Fructose-1,6-bisphosphate D-glyceraldehyde-3-phosphate-lyase (rxn00786), EC 4.1.2.13
   D-fructose-1,6-bisphosphate ⇌ Glycerone-phosphate + Glyceraldehyde3-phosphate  (cytosol)